Thiamine metabolism - Encephalitozoon hellem
KEGG pathway ehe00730
Organism: Encephalitozoon hellem (Eukaryotes > Fungi > Fungi incertae sedis > Microsporidia)
Projected from a reference pathway through KEGG orthologs, so not all of it need apply to this organism.
Class: Metabolism > Metabolism of cofactors and vitamins

Reactions:
Thiamin diphosphate => Thiamin triphosphate. Thiamin diphosphate + ADP <=> Thiamin triphosphate + AMP (R11319, EC 2.7.4.3). Catalysed by adenylate kinase: EHEL_060600.
[Enzyme]-cysteine + L-Cysteine => [Enzyme]-S-sulfanylcysteine. [Enzyme]-cysteine + L-Cysteine <=> [Enzyme]-S-sulfanylcysteine + L-Alanine (R07460, EC 2.8.1.7). Catalysed by cysteine desulfurase: EHEL_111660.
